Pathway: Histidine metabolism - Flavobacterium acetivorans
KEGG pathway fav00340
Organism: Flavobacterium acetivorans (Prokaryotes > Bacteria > Bacteroidota > Flavobacterium)
Derived from the reference map by orthology, which does not show that the pathway is active here.
Only part of this genome's gene assignments is listed here.
Class: Metabolism > Amino acid metabolism

Histidine biosynthesis, PRPP => histidine (module M00026, complete in this genome):
(1) 5-Phospho-alpha-D-ribose 1-diphosphate <=> 1-(5-Phospho-D-ribosyl)-ATP. 1-(5-Phospho-D-ribosyl)-ATP + Diphosphate <=> ATP + 5-Phospho-alpha-D-ribose 1-diphosphate (R01071, EC 2.4.2.17). Catalysed by ATP phosphoribosyltransferase: hisG (LNP19_12120).
(2) 1-(5-Phospho-D-ribosyl)-ATP => Phosphoribosyl-AMP. 1-(5-Phospho-D-ribosyl)-ATP + H2O <=> Phosphoribosyl-AMP + Diphosphate (R04035, EC 3.6.1.31). Catalysed by phosphoribosyl-AMP cyclohydrolase / phosphoribosyl-ATP pyrophosphohydrolase: hisIE (LNP19_12155).
(3) Phosphoribosyl-AMP => 5-(5-Phospho-D-ribosylaminoformimino)-1-(5-phosphoribosyl)-imidazole-4-carboxamide. Phosphoribosyl-AMP + H2O <=> 5-(5-Phospho-D-ribosylaminoformimino)-1-(5-phosphoribosyl)-imidazole-4-carboxamide (R04037, EC 3.5.4.19). Catalysed by phosphoribosyl-AMP cyclohydrolase / phosphoribosyl-ATP pyrophosphohydrolase: hisIE.
(4) 5-(5-Phospho-D-ribosylaminoformimino)-1-(5-phosphoribosyl)-imidazole-4-carboxamide <=> N-(5'-Phospho-D-1'-ribulosylformimino)-5-amino-1-(5''-phospho-D-ribosyl)-4-imidazolecarboxamide (R04640, EC 5.3.1.16). Catalysed by phosphoribosylformimino-5-aminoimidazole carboxamide ribotide isomerase: hisA (LNP19_12145).
(5) N-(5'-Phospho-D-1'-ribulosylformimino)-5-amino-1-(5''-phospho-D-ribosyl)-4-imidazolecarboxamide => D-erythro-1-(Imidazol-4-yl)glycerol 3-phosphate. N-(5'-Phospho-D-1'-ribulosylformimino)-5-amino-1-(5''-phospho-D-ribosyl)-4-imidazolecarboxamide + L-Glutamine <=> D-erythro-1-(Imidazol-4-yl)glycerol 3-phosphate + 1-(5'-Phosphoribosyl)-5-amino-4-imidazolecarboxamide + L-Glutamate (R04558, EC 4.3.2.10). Catalysed by imidazole glycerol-phosphate synthase subunit HisF: hisF (LNP19_12150); imidazole glycerol-phosphate synthase subunit HisH: hisH (LNP19_12140).
(6) D-erythro-1-(Imidazol-4-yl)glycerol 3-phosphate => 3-(Imidazol-4-yl)-2-oxopropyl phosphate. D-erythro-1-(Imidazol-4-yl)glycerol 3-phosphate <=> 3-(Imidazol-4-yl)-2-oxopropyl phosphate + H2O (R03457, EC 4.2.1.19). Catalysed by imidazoleglycerol-phosphate dehydratase / histidinol-phosphatase: hisB (LNP19_12135).
(7) 3-(Imidazol-4-yl)-2-oxopropyl phosphate <=> L-Histidinol phosphate. L-Histidinol phosphate + 2-Oxoglutarate <=> 3-(Imidazol-4-yl)-2-oxopropyl phosphate + L-Glutamate (R03243, EC 2.6.1.9). Catalysed by histidinol-phosphate aminotransferase: hisC (LNP19_12130).
(8) L-Histidinol phosphate => L-Histidinol. L-Histidinol phosphate + H2O <=> L-Histidinol + Orthophosphate (R03013, EC 3.1.3.15). Catalysed by imidazoleglycerol-phosphate dehydratase / histidinol-phosphatase: hisB.
(9) L-Histidinol => L-Histidinal. L-Histidinol + NAD+ <=> L-Histidinal + NADH + H+ (R03012, EC 1.1.1.23). Catalysed by histidinol dehydrogenase: hisD (LNP19_12125).
(10) L-Histidinal => L-Histidine. L-Histidinal + H2O + NAD+ <=> L-Histidine + NADH + H+ (R01163, EC 1.1.1.23). Catalysed by histidinol dehydrogenase: hisD.

Further reactions:
- L-Histidine => Urocanate. L-Histidine <=> Urocanate + Ammonia (R01168, EC 4.3.1.3). Catalysed by histidine ammonia-lyase: hutH (LNP19_09745).
- 4-Imidazolone-5-propanoate => N-Formimino-L-glutamate. 4-Imidazolone-5-propanoate + H2O <=> N-Formimino-L-glutamate (R02288, EC 3.5.2.7). Catalysed by imidazolonepropionase: hutI (LNP19_10245).

Modules complete in this genome:
- Histidine biosynthesis, PRPP => histidine (M00026)
- Histidine degradation, histidine => N-formiminoglutamate => glutamate (M00045)
